LPS lipid A biosynthesis in Modicisalibacter xianhensis

Class: Bacterial outer membrane biogenesis. Proteins placed by automatic annotation (unreviewed entries).

Member: glucosamine-1-phosphate N-acetyltransferase (EC 2.3.1.157); UDP-N-acetylglucosamine diphosphorylase (EC 2.7.7.23). Genes: glmU (SAMN04487959_1062, A0A1I3B5Z2), glmU (SAMN04487959_11763, A0A1I3FDL3)
  alpha-D-glucosamine 1-phosphate + acetyl-CoA = N-acetyl-alpha-D-glucosamine 1-phosphate + CoA + H(+) [RHEA:13725]
  N-acetyl-alpha-D-glucosamine 1-phosphate + UTP + H(+) = UDP-N-acetyl-alpha-D-glucosamine + diphosphate [RHEA:13509]
Member: UDP-3-O-(3-hydroxymyristoyl)glucosamine N-acyltransferase (EC 2.3.1.191). Genes: lpxD (SAMN04487959_11343, A0A1I3E9P8)
  a UDP-3-O-[(3R)-3-hydroxyacyl]-alpha-D-glucosamine + a (3R)-hydroxyacyl-[ACP] = a UDP-2-N,3-O-bis[(3R)-3-hydroxyacyl]-alpha-D-glucosamine + holo-[ACP] + H(+) [RHEA:53836]
Member: lipid-A-disaccharide synthase (EC 2.4.1.182). Genes: lpxB (SAMN04487959_11340, A0A1I3E996)
  a lipid X + a UDP-2-N,3-O-bis[(3R)-3-hydroxyacyl]-alpha-D-glucosamine = a lipid A disaccharide + UDP + H(+) [RHEA:67828]
